Organism: Candidatus Pseudoramibacter fermentans. Proteins placed by automatic annotation (unreviewed entries).

Sub-pathway: L-histidine from 5-phospho-alpha-D-ribose 1-diphosphate
Step 1 of 9: ATP phosphoribosyltransferase (EC 2.4.2.17). Genes: hisG (FRC53_02925, A0A6L5GQN3)
  1-(5-phospho-beta-D-ribosyl)-ATP + diphosphate = 5-phospho-alpha-D-ribose 1-diphosphate + ATP [RHEA:18473]
Step 3 of 9: phosphoribosyl-AMP cyclohydrolase (EC 3.5.4.19); phosphoribosyl-ATP diphosphatase (EC 3.6.1.31). Genes: hisI (FRC53_02890, A0A6L5GQ32)
  1-(5-phospho-beta-D-ribosyl)-5'-AMP + H2O = 1-(5-phospho-beta-D-ribosyl)-5-[(5-phospho-beta-D-ribosylamino)methylideneamino]imidazole-4-carboxamide [RHEA:20049]
  1-(5-phospho-beta-D-ribosyl)-ATP + H2O = 1-(5-phospho-beta-D-ribosyl)-5'-AMP + diphosphate + H(+) [RHEA:22828]
Step 4 of 9: 1-(5-phosphoribosyl)-5-[(5-phosphoribosylamino)methylideneamino]imidazole-4-carboxamide isomerase (EC 5.3.1.16). Genes: hisA (FRC53_02900, A0A6L5GQ93)
  1-(5-phospho-beta-D-ribosyl)-5-[(5-phospho-beta-D-ribosylamino)methylideneamino]imidazole-4-carboxamide = 5-[(5-phospho-1-deoxy-D-ribulos-1-ylimino)methylamino]-1-(5-phospho-beta-D-ribosyl)imidazole-4-carboxamide [RHEA:15469]
Step 5 of 9: imidazole glycerol-phosphate synthase (EC 4.3.2.10). Genes: hisF (FRC53_02895, A0A6L5GR22)
  5-[(5-phospho-1-deoxy-D-ribulos-1-ylimino)methylamino]-1-(5-phospho-beta-D-ribosyl)imidazole-4-carboxamide + L-glutamine = D-erythro-1-(imidazol-4-yl)glycerol 3-phosphate + 5-amino-1-(5-phospho-beta-D-ribosyl)imidazole-4-carboxamide + L-glutamate + H(+) [RHEA:24793]
Step 5 of 9: imidazole glycerol-phosphate synthase (EC 4.3.2.10); glutaminase (EC 3.5.1.2). Genes: hisH (FRC53_02905, A0A6L5GQF7)
  5-[(5-phospho-1-deoxy-D-ribulos-1-ylimino)methylamino]-1-(5-phospho-beta-D-ribosyl)imidazole-4-carboxamide + L-glutamine = D-erythro-1-(imidazol-4-yl)glycerol 3-phosphate + 5-amino-1-(5-phospho-beta-D-ribosyl)imidazole-4-carboxamide + L-glutamate + H(+) [RHEA:24793]
  L-glutamine + H2O = L-glutamate + NH4(+) [RHEA:15889]
Step 6 of 9: imidazoleglycerol-phosphate dehydratase (EC 4.2.1.19). Genes: hisB (FRC53_02910, A0A6L5GQ36)
  D-erythro-1-(imidazol-4-yl)glycerol 3-phosphate = 3-(imidazol-4-yl)-2-oxopropyl phosphate + H2O [RHEA:11040]
Step 7 of 9: histidinol-phosphate transaminase (EC 2.6.1.9). Genes: hisC (FRC53_02915, A0A6L5GRA9)
  L-histidinol phosphate + 2-oxoglutarate = 3-(imidazol-4-yl)-2-oxopropyl phosphate + L-glutamate [RHEA:23744]
Step 8 of 9: histidinol-phosphatase (EC 3.1.3.15). Genes: hisJ (FRC53_05500, A0A6L5GRU2)
  L-histidinol phosphate + H2O = L-histidinol + phosphate [RHEA:14465]
Step 9 of 9: histidinol dehydrogenase (EC 1.1.1.23). Genes: hisD (FRC53_02920, A0A6L5GQ48)
  L-histidinol + 2 NAD(+) + H2O = L-histidine + 2 NADH + 3 H(+) [RHEA:20641]

Not placed at a step:
Other members. Genes: hisZ (FRC53_02930, A0A6L5GQI7)

Pathway: L-histidine biosynthesis (amino-acid biosynthesis) in Candidatus Pseudoramibacter fermentans.
